Molybdopterin biosynthesis in Phenylobacterium soli

Class: Cofactor biosynthesis. Proteins placed by automatic annotation (unreviewed entries).

Member: molybdopterin synthase (EC 2.8.1.12). Genes: DJ017_01400 (A0A328AGN5)
  2 [molybdopterin-synthase sulfur-carrier protein]-C-terminal-Gly-aminoethanethioate + cyclic pyranopterin phosphate + H2O = molybdopterin + 2 [molybdopterin-synthase sulfur-carrier protein]-C-terminal Gly-Gly + 2 H(+) [RHEA:26333]
Member: GTP 3',8-cyclase (EC 4.1.99.22). Genes: moaA (DJ017_01390, A0A328AIN9), moaA (DJ017_11810, A0A328AME5)
  GTP + AH2 + S-adenosyl-L-methionine = (8S)-3',8-cyclo-7,8-dihydroguanosine 5'-triphosphate + 5'-deoxyadenosine + L-methionine + A + H(+) [RHEA:49576]
Member: cyclic pyranopterin monophosphate synthase (EC 4.6.1.17). Genes: moaC (DJ017_01410, A0A328AK75)
  (8S)-3',8-cyclo-7,8-dihydroguanosine 5'-triphosphate = cyclic pyranopterin phosphate + diphosphate [RHEA:49580]
Other members. Genes: moaB (DJ017_01405, A0A328AFH0), moaB (DJ017_11830, A0A328AK11)
